LPS core biosynthesis in Alcaligenes pakistanensis

Class: Bacterial outer membrane biogenesis. Proteins placed by automatic annotation (unreviewed entries).

Member: lipid IVA 3-deoxy-D-manno-octulosonic acid transferase (EC 2.4.99.12). Genes: kdtA (GCM10010096_34100, A0A8H9ISU5)
  lipid IVA (E. coli) + CMP-3-deoxy-beta-D-manno-octulosonate = alpha-Kdo-(2->6)-lipid IVA (E. coli) + CMP + H(+) [RHEA:28066]
Member: 3-deoxy-D-manno-octulosonic acid kinase (EC 2.7.1.166). Genes: kdkA (GCM10010096_18080, A0A8H9IHE7)
  an alpha-Kdo-(2->6)-lipid IVA + ATP = a 4-O-phospho-alpha-Kdo-(2->6)-lipid IVA + ADP + H(+) [RHEA:74271]
